MapMan bin: Protein translocation > peroxisome > importomer translocation system > receptor export system
Species: Dioscorea dumetorum
Database: MapMan bin assignment (PLAZA 5.0)
Identifier: 23.4.1.5
Parent bin: Protein translocation > peroxisome > importomer translocation system
Child terms with annotated genes: Protein translocation > peroxisome > importomer translocation system > receptor export system > Pex1-Pex6 subcomplex (5); Protein translocation > peroxisome > importomer translocation system > receptor export system > PEX1-PEX6 membrane anchor component PEX26 (1)

Protein translocation > peroxisome > importomer translocation system > receptor export system > Pex1-Pex6 subcomplex (5):
- DDU272G0165
- DDU305G0025
- DDU305G0019
- DDU272G0531
- DDU305G0007

Protein translocation > peroxisome > importomer translocation system > receptor export system > PEX1-PEX6 membrane anchor component PEX26 (1):
DDU506G0312
